Fatty acid activation in Lacinutrix himadriensis E4 9a
Subsystem of EMBL GEMs Lacinutrix himadriensis E4 9a, a genome-scale metabolic model of Lacinutrix himadriensis E4 9a. It holds 4 reactions and 2 genes.
The model file names no subsystems; reactions are grouped by the subsystem or pathway that their identifiers have in BiGG, VMH, KEGG or MetaCyc, so a group may be only a fragment of its pathway.

1. Fatty acid  CoA ligase  hexadecanoate, EC 6.2.1.3
   ATP + Coenzyme A + Hexadecanoate (n-C16:0) -> AMP + Palmitoyl-CoA (n-C16:0CoA) + Diphosphate  (cytosol)
   Genes: WP_055442371.1 or WP_083478226.1

2. Fatty acid  CoA ligase  hexadecenoate
   ATP + Coenzyme A + Hexadecenoate (n-C16:1) -> AMP + Hexadecenoyl-CoA (n-C16:1CoA) + Diphosphate  (cytosol)
   Genes: WP_083478226.1

3. Fatty acid  CoA ligase  octadecenoate
   ATP + Coenzyme A + Octadecenoate (n-C18:1) -> AMP + Octadecenoyl-CoA (n-C18:1CoA) + Diphosphate  (cytosol)
   Genes: WP_083478226.1

4. Fatty-acid--CoA ligase (octanoate), EC 6.2.1.3
   ATP + Coenzyme A + Octanoate (n-C8:0) -> AMP + Octanoyl-CoA (n-C8:0CoA) + Diphosphate  (cytosol)